Organism: Gallus gallus

Inferred computationally, by protein orthology, from the curated human pathway; names of forms and residue numbers follow that pathway's proteins.

Steps (the source gives no order):

(1) Cleavage of uracil by TDG glycosylase
Inputs: TDG:(Ura:Gua)-dsDNA
Outputs: TDG:AP-dsDNA + Ura
Compartment: nucleoplasm
Enzyme or catalyst: TDG:(Ura:Gua)-dsDNA, DNA N-glycosylase activity (active unit: 5-MCDG) (EC 3.2.2)
Where:
  TDG:(Ura:Gua)-dsDNA = complex of Ghost homologue of (Ura:Gua)-dsDNA, 5-MCDG
  TDG:AP-dsDNA = complex of 5-MCDG, Ghost homologue of AP-dsDNA
  Ura = uracil
Evidence (PubMed): 8407958, 22962365

(2) Cleavage of 5-hydroxyluracil by UNG glycosylase
Inputs: UNG-1:5-OHU-dsDNA
Outputs: UNG-1:AP-dsDNA + 5-OHU
Compartment: nucleoplasm
Enzyme or catalyst: UNG-1:5-OHU-dsDNA, uracil DNA N-glycosylase activity (active unit: UNG-1) (EC 3.2.2.27)
Where:
  UNG-1:5-OHU-dsDNA = complex of UNG-1, Ghost homologue of 5-OHU-dsDNA
  UNG-1:AP-dsDNA = complex of UNG-1, Ghost homologue of AP-dsDNA
  5-OHU = 5-hydroxyuracil
Evidence (PubMed): 8602352

(3) Cleavage of uracil by SMUG1 glycosylase
Inputs: SMUG1:Ura-DNA
Outputs: SMUG1:AP-DNA + Ura
Compartment: nucleoplasm
Enzyme or catalyst: SMUG1:Ura-DNA, single-strand selective uracil DNA N-glycosylase activity (active unit: SMUG1) (EC 3.2.2)
Where:
  SMUG1:Ura-DNA = complex of SMUG1, Ghost homologue of Ura-DNA
  SMUG1:AP-DNA = complex of SMUG1, Ghost homologue of AP-DNA
Evidence (PubMed): 12718543, 10074426

(4) NEIL1 cleaves FapyA from damaged DNA
Inputs: NEIL1:FapyA-dsDNA
Outputs: FapyA + NEIL1:AP-dsDNA
Compartment: nucleoplasm
Enzyme or catalyst: NEIL1:FapyA-dsDNA, DNA N-glycosylase activity (active unit: NEIL1) (EC 3.2.2)
Where:
  NEIL1:FapyA-dsDNA = complex of Ghost homologue of FapyA-dsDNA, NEIL1
  FapyA = 4,6-diamino-5-formamidopyrimidine
  NEIL1:AP-dsDNA = complex of NEIL1, Ghost homologue of AP-dsDNA
Evidence (PubMed): 11904416
Leads on, in another pathway, to: NEIL1,NEIL2 incises DNA strand 5' to the AP site

(5) Cleavage of uracil by UNG glycosylase
Inputs: UNG-1:(Ura:Gua)-dsDNA
Outputs: UNG-1:AP-dsDNA + Ura
Compartment: nucleoplasm
Enzyme or catalyst: UNG-1:(Ura:Gua)-dsDNA, uracil DNA N-glycosylase activity (active unit: UNG-1) (EC 3.2.2.27)
Where:
  UNG-1:(Ura:Gua)-dsDNA = complex of Ghost homologue of (Ura:Gua)-dsDNA, UNG-1
Evidence (PubMed): 9724657

(6) NEIL2 cleaves 5-OHU from damaged DNA
Inputs: NEIL2:5-OHU-dsDNA
Outputs: NEIL2:AP-dsDNA + 5-OHU
Compartment: nucleoplasm
Enzyme or catalyst: NEIL2:5-OHU-dsDNA, DNA N-glycosylase activity (active unit: NEIL2) (EC 3.2.2)
Where:
  NEIL2:5-OHU-dsDNA = complex of NEIL2, Ghost homologue of 5-OHU-dsDNA
  NEIL2:AP-dsDNA = complex of NEIL2, Ghost homologue of AP-dsDNA
Evidence (PubMed): 12097317
Leads on, in another pathway, to: NEIL1,NEIL2 incises DNA strand 5' to the AP site

(7) Cleavage of thymine glycol by NTHL1 glycosylase
Inputs: NTHL1:Tg-dsDNA
Outputs: Tg + NTHL1:AP-dsDNA
Compartment: nucleoplasm
Enzyme or catalyst: NTHL1:Tg-dsDNA, oxidized pyrimidine nucleobase lesion DNA N-glycosylase activity (active unit: NTHL1)
Where:
  NTHL1:Tg-dsDNA = complex of Ghost homologue of Tg-dsDNA, NTHL1
  Tg = thymine glycol
  NTHL1:AP-dsDNA = complex of NTHL1, Ghost homologue of AP-dsDNA
Evidence (PubMed): 9890904, 9705289, 12140329

(8) NEIL1 cleaves DHU from damaged DNA
Inputs: NEIL1:DHU-dsDNA
Outputs: DHU + NEIL1:AP-dsDNA
Compartment: nucleoplasm
Enzyme or catalyst: NEIL1:DHU-dsDNA, DNA N-glycosylase activity (active unit: NEIL1) (EC 3.2.2)
Where:
  NEIL1:DHU-dsDNA = complex of NEIL1, Ghost homologue of DHU-dsDNA
  DHU = 5,6-dihydrouracil
Evidence (PubMed): 11904416
Leads on, in another pathway, to: NEIL1,NEIL2 incises DNA strand 5' to the AP site

(9) NEIL1 cleaves FapyG from damaged DNA
Inputs: NEIL1:FapyG-dsDNA
Outputs: FapyG + NEIL1:AP-dsDNA
Compartment: nucleoplasm
Enzyme or catalyst: NEIL1:FapyG-dsDNA, DNA N-glycosylase activity (active unit: NEIL1) (EC 3.2.2)
Where:
  NEIL1:FapyG-dsDNA = complex of NEIL1, Ghost homologue of FapyG-dsDNA
  FapyG = 2,6-diamino-5-formamido-4-hydroxypyrimidine
Evidence (PubMed): 11904416
Leads on, in another pathway, to: NEIL1,NEIL2 incises DNA strand 5' to the AP site

(10) Cleavage of thymine by MBD4 glycosylase
Inputs: MBD4:CpG(T:G)-dsDNA
Outputs: Thy + MBD4:CpG(AP)-dsDNA
Compartment: nucleoplasm
Enzyme or catalyst: MBD4:CpG(T:G)-dsDNA, DNA N-glycosylase activity (active unit: MBD4) (EC 3.2.2)
Where:
  MBD4:CpG(T:G)-dsDNA = complex of MBD4, Ghost homologue of CpG(T:G)-dsDNA
  Thy = thymine
  MBD4:CpG(AP)-dsDNA = complex of MBD4, Ghost homologue of AP-dsDNA
Evidence (PubMed): 10930409, 12456671

(11) Cleavage of formamidopyrimidine (FapyA) by NTHL1 glycosylase
Inputs: NTHL1:FapyA-dsDNA
Outputs: NTHL1:AP-dsDNA + FapyA
Compartment: nucleoplasm
Enzyme or catalyst: NTHL1:FapyA-dsDNA, oxidized purine nucleobase lesion DNA N-glycosylase activity (active unit: NTHL1) (EC 3.2.2.23)
Where:
  NTHL1:FapyA-dsDNA = complex of Ghost homologue of FapyG-dsDNA, NTHL1
Evidence (PubMed): 9705289, 15341901, 16221681, 10882850

(12) Excision of FapyG by OGG1 glycosylase
Inputs: OGG1:FapyG-dsDNA
Outputs: FapyG + OGG1:AP-dsDNA
Compartment: nucleoplasm
Enzyme or catalyst: OGG1:FapyG-dsDNA, oxidized purine nucleobase lesion DNA N-glycosylase activity (active unit: OGG1(1-345)) (EC 3.2.2.23)
Where:
  OGG1:FapyG-dsDNA = complex of Ghost homologue of FapyG-dsDNA, OGG1(1-345)
  OGG1:AP-dsDNA = complex of OGG1(1-345), Ghost homologue of AP-dsDNA
Evidence (PubMed): 16221681
Leads on, in another pathway, to: NEIL1,NEIL2 displace OGG1 from AP-dsDNA

(13) Cleavage of uracil by MBD4 glycosylase
Inputs: MBD4:CpG(U:G)-dsDNA
Outputs: MBD4:CpG(AP)-dsDNA + Ura
Compartment: nucleoplasm
Enzyme or catalyst: MBD4:CpG(U:G)-dsDNA, DNA N-glycosylase activity (active unit: MBD4) (EC 3.2.2)
Where:
  MBD4:CpG(U:G)-dsDNA = complex of MBD4, Ghost homologue of CpG(U:G)-dsDNA
Evidence (PubMed): 11056019

(14) Cleavage of thymine by TDG glycosylase
Inputs: TDG:(T:G)-dsDNA
Outputs: TDG:AP-dsDNA + Thy
Compartment: nucleoplasm
Enzyme or catalyst: TDG:(T:G)-dsDNA, DNA N-glycosylase activity (active unit: 5-MCDG) (EC 3.2.2)
Where:
  TDG:(T:G)-dsDNA = complex of Ghost homologue of (T:G)-dsDNA, 5-MCDG
Evidence (PubMed): 8407958, 8662714

(15) Cleavage of dihydrouracil by NTHL1 glycosylase
Inputs: NTHL1:DHU-dsDNA
Outputs: DHU + NTHL1:AP-dsDNA
Compartment: nucleoplasm
Enzyme or catalyst: NTHL1:DHU-dsDNA, oxidized pyrimidine nucleobase lesion DNA N-glycosylase activity (active unit: NTHL1)
Where:
  NTHL1:DHU-dsDNA = complex of Ghost homologue of DHU-dsDNA, NTHL1
Evidence (PubMed): 9705289, 8218289

(16) Cleavage of ethenocytosine by TDG glycosylase
Inputs: TDG:EtCYT-dsDNA
Outputs: TDG:AP-dsDNA + EtCYT
Compartment: nucleoplasm
Enzyme or catalyst: TDG:EtCYT-dsDNA, DNA N-glycosylase activity (active unit: 5-MCDG) (EC 3.2.2)
Where:
  TDG:EtCYT-dsDNA = complex of Ghost homologue of EtCYT-dsDNA, 5-MCDG
  EtCYT = 3,N(4)-ethenocytosine
Evidence (PubMed): 9811839

(17) NEIL1 cleaves thymine glycol from damaged DNA
Inputs: NEIL1:Tg-dsDNA
Outputs: Tg + NEIL1:AP-dsDNA
Compartment: nucleoplasm
Enzyme or catalyst: NEIL1:Tg-dsDNA, DNA N-glycosylase activity (active unit: NEIL1) (EC 3.2.2)
Where:
  NEIL1:Tg-dsDNA = complex of NEIL1, Ghost homologue of Tg-dsDNA
Evidence (PubMed): 27354518

(18) Cleavage of cytosine glycol by NTHL1 glycosylase
Inputs: NTHL1:Cg-dsDNA
Outputs: NTHL1:AP-dsDNA + Cg
Compartment: nucleoplasm
Enzyme or catalyst: NTHL1:Cg-dsDNA, oxidized pyrimidine nucleobase lesion DNA N-glycosylase activity (active unit: NTHL1)
Where:
  NTHL1:Cg-dsDNA = complex of Ghost homologue of Cg-dsDNA, NTHL1
  Cg = cytosine glycol
Evidence (PubMed): 9890904, 9705289

Genes (8): 5-MCDG, MBD4, NEIL1, NEIL2, NTHL1, OGG1, SMUG1, UNG

Name of the pathway: Cleavage of the damaged pyrimidine
Reactome R-GGA-110329; GO: depyrimidination (GO:0045008)

Parent pathway: Depyrimidination

Evidence (PubMed): 10583946